Organism: Paraglaciecola arctica BSs20135. Proteins placed by automatic annotation (unreviewed entries).

Other members. Genes: kbaZ (GARC_2253, K6Z6Z3)

Pathway: D-tagatose 6-phosphate degradation (carbohydrate metabolism) in Paraglaciecola arctica BSs20135.
